XMP biosynthesis via de novo pathway in Mycolicibacterium chitae

Class: Purine metabolism. Proteins placed by automatic annotation (unreviewed entries).

Sub-pathway: XMP from IMP
Step 1 of 1: IMP dehydrogenase (EC 1.1.1.205). Genes: guaB_2 (NCTC10485_03675, A0A3S5EIK9)
  IMP + NAD(+) + H2O = XMP + NADH + H(+) [RHEA:11708]
